Cell cycle organisation > mitosis and meiosis > sister chromatid separation > cohesin loading > SCC2-SCC4 adherin complex > adherin (SCC2)
Davidia involucrata, MapMan bin assignment (PLAZA 5.0)

Identifier: 13.3.4.2.1.1
Parent bin: Cell cycle organisation > mitosis and meiosis > sister chromatid separation > cohesin loading > SCC2-SCC4 adherin complex

Genes assigned to this bin (1):
- Dinv33821
